Target: Lacc1
Organism: Mus musculus (translated from human by orthology)
Evidence: text mining, prediction, high-throughput screens or automatic expansion of pathway diagrams; not curated as such by hand
Identifier: Q8BZT9
Protein name: Purine nucleoside phosphorylase LACC1

Text-mined or predicted regulation:
E2f4 (Transcription factor E2F4) regulates transcription of Lacc1 [HTRIdb, PAZAR, DoRothEA confidence D; PMID 17531812]
Transcription factors without a cited paper, each regulates transcription of Lacc1: Ctcf, E2f1, Egr1, Gata3, Stat1, Tfap2c [PAZAR, DoRothEA confidence D]; E2f6 [ENCODE-proximal]; Snapc4 [ReMap, DoRothEA confidence D]